Pathway: Sulfur metabolism - Planktothrix rubescens
KEGG pathway prun00920
Organism: Planktothrix rubescens (Prokaryotes > Bacteria > Cyanobacteriota > Planktothrix)
Genes are placed on KEGG's reference pathway by orthology. The organism may not use every step.
Class: Metabolism > Energy metabolism

Assimilatory sulfate reduction, sulfate => H2S (module M00176, complete in this genome)
(1) Sulfate <=> Adenylyl sulfate. ATP + Sulfate <=> Diphosphate + Adenylyl sulfate (R00529, EC 2.7.7.4). Catalysed by sulfate adenylyltransferase: sat (PCC7821_03456).
(2) Adenylyl sulfate => 3'-Phosphoadenylyl sulfate. ATP + Adenylyl sulfate <=> ADP + 3'-Phosphoadenylyl sulfate (R00509, EC 2.7.1.25). Catalysed by adenylylsulfate kinase: cysC (PCC7821_04896).
(3) 3'-Phosphoadenylyl sulfate => Sulfite. Thioredoxin + 3'-Phosphoadenylyl sulfate <=> Thioredoxin disulfide + Sulfite + Adenosine 3',5'-bisphosphate (R02021, EC 1.8.4.8). Catalysed by phosphoadenosine phosphosulfate reductase: cysH (PCC7821_03490).
(4) Sulfite <=> Hydrogen sulfide. Hydrogen sulfide + 6 Oxidized ferredoxin + 3 H2O <=> Sulfite + 6 Reduced ferredoxin + 6 H+ (R00859, EC 1.8.7.1). Catalysed by sulfite reductase (ferredoxin): sir (PCC7821_00956).

Cysteine biosynthesis, serine => cysteine (module M00021, complete in this genome)
(1) L-Serine => O-Acetyl-L-serine. L-Serine + Acetyl-CoA <=> O-Acetyl-L-serine + CoA (R00586, EC 2.3.1.30). Catalysed by serine O-acetyltransferase: cysE (PCC7821_03749).
(2) O-Acetyl-L-serine + Hydrogen sulfide => L-Cysteine. O-Acetyl-L-serine + Hydrogen sulfide <=> L-Cysteine + Acetate (R00897, EC 2.5.1.47). Catalysed by cysteine synthase: cys-17 (PCC7821_03701), cysK (PCC7821_04350).

Further reactions
  Sulfate <=> Adenylyl sulfate. ADP + Sulfate <=> Orthophosphate + Adenylyl sulfate (R00530, EC 2.7.7.5). Catalysed by sulfate adenylyltransferase (ADP) / ATP adenylyltransferase: APA1 (PCC7821_04371).
  3'-Phosphoadenylyl sulfate => Adenylyl sulfate. 3'-Phosphoadenylyl sulfate + H2O <=> Adenylyl sulfate + Orthophosphate (R00508, EC 3.1.3.7). Catalysed by 3'(2'), 5'-bisphosphate nucleotidase: tol1 (PCC7821_04352).
  Hydrogen sulfide => Polysulfide. n Hydrogen sulfide + n Quinone <=> Polysulfide + n Hydroquinone (R10152, EC 1.8.5.4). Catalysed by sulfide:quinone oxidoreductase: sqor (PCC7821_00674).
  Thiosulfate => Sulfite. Thiosulfate + Cyanide ion <=> Sulfite + Thiocyanate (R01931, EC 2.8.1.1). Catalysed by thiosulfate/3-mercaptopyruvate sulfurtransferase: sseA (PCC7821_02166).

Other genes on the map
  sbpA (PCC7821_02726): Sulfate-binding protein [K23163]
  cysT (PCC7821_02728): Sulfate transport system permease protein CysT [K02046]
  cysW (PCC7821_02729): Sulfate transport system permease protein CysW [K02047]
  cysA (PCC7821_02730): Sulfate/thiosulfate import ATP-binding protein CysA [K02045; EC 7.3.2.3]
  ssuA (PCC7821_02303): Putative aliphatic sulfonates-binding protein [K15553]

Modules complete in this genome
  Cysteine biosynthesis, serine => cysteine (M00021)
  Assimilatory sulfate reduction, sulfate => H2S (M00176)
